Vibrio gazogenes DSM 21264
==========================

Carbohydrate-active enzymes of this genome, by CAZy family (locus or protein name [GenBank protein]).
Taxonomy ID: 687
Lineage: cellular organisms; Bacteria; Pseudomonadati; Pseudomonadota; Gammaproteobacteria; Vibrionales; Vibrionaceae; Vibrio
Glycoside Hydrolases (GH) in 64 proteins; GlycosylTransferases (GT) in 30 proteins; Polysaccharide Lyases (PL) in 8 proteins; Carbohydrate Esterases (CE) in 7 proteins; Carbohydrate-Binding Modules (CBM) in 24 proteins

GH1
  AAC977_19085 [XFT66663.1]
  AAC977_01905 (AscB) [XFT65258.1]
  AAC977_19425 [XFT66722.1]
  AAC977_16340 [XFT67132.1]
  AAC977_00495 [XFT64996.1]
  AAC977_17510 (AscB) [XFT67351.1]
  AAC977_16580 (AscB) [XFT67178.1]
GH2
  AAC977_16770 [XFT67214.1]
  AAC977_15685 (UidA) [XFT67007.1]
GH3
  AAC977_05400 [XFT65888.1]
  AAC977_15810 [XFT67031.1]
  AAC977_18430 [XFT66540.1]
  AAC977_03130 (NagZ) [XFT65474.1]
GH4
  AAC977_00520 [XFT65001.1]
  AAC977_16885 [XFT67237.1]
  AAC977_14265 [XFT64663.1]
GH5
  AAC977_01330 [XFT65150.1]
GH5+CBM5
  AAC977_20775 [XFT66982.1]
GH11+CBM60+CE4
  AAC977_18545 [XFT66561.1]
GH12
  AAC977_10805 [XFT64053.1]
GH13
  AAC977_04425 (TreC) [XFT66378.1]
GH13+CBM26+CBM26
  AAC977_18285 [XFT66512.1]
GH16
  AAC977_19115 [XFT66669.1]
GH16+CBM6
  AAC977_15805 [XFT67030.1]
GH23
  AAC977_04215 (MltF) [XFT66376.1]
  AAC977_13270 (MltC) [XFT66462.1]
  AAC977_03165 [XFT65480.1]
GH23+CBM50+CBM50+CBM50
  AAC977_11450 [XFT64163.1]
GH24
  AAC977_20470 [XFT66923.1]
GH25
  AAC977_20570 [XFT66941.1]
GH28
  AAC977_13525 [XFT64538.1]
GH30
  AAC977_17280 [XFT67309.1]
GH31
  AAC977_13445 [XFT64522.1]
  AAC977_14835 [XFT64763.1]
GH32
  AAC977_09765 [XFT63860.1]
GH36
  AAC977_20050 [XFT66843.1]
GH38
  AAC977_07480 [XFT66263.1]
GH39+CBM5
  AAC977_08910 [XFT63705.1]
GH42
  AAC977_08135 [XFT63563.1]
GH43
  AAC977_15445 [XFT64877.1]
  AAC977_19735 [XFT66781.1]
GH43+CBM6+CBM22+GH62
  AAC977_17615 [XFT67371.1]
GH44+CBM2
  AAC977_01335 [XFT66349.1]
GH51
  AAC977_06460 [XFT66075.1]
GH53
  AAC977_08170 [XFT63570.1]
  AAC977_08140 [XFT63564.1]
GH73
  AAC977_11240 (FlgJ) [XFT64123.1]
GH77
  AAC977_17335 (MalQ) [XFT67319.1]
  AAC977_08945 (MalQ) [XFT63711.1]
GH94
  AAC977_19095 [XFT66665.1]
GH102
  AAC977_11765 (MltA) [XFT66449.1]
GH103
  AAC977_05695 [XFT65943.1]
GH116
  AAC977_19100 [XFT66666.1]
GH127
  AAC977_08195 [XFT63575.1]
GHnc
  AAC977_07875 [XFT63512.1]
GT1
  AAC977_02935 (fragment) [XFT65438.1]
  AAC977_02930 (fragment) [XFT65437.1]
  AAC977_02075 [XFT65280.1]
GT2
  AAC977_00670 [XFT65030.1]
  AAC977_02905 [XFT65432.1]
  AAC977_09355 [XFT63783.1]
  AAC977_00835 [XFT65059.1]
  AAC977_00850 [XFT65062.1]
GT4
  AAC977_00715 [XFT65038.1]
  AAC977_01350 [XFT65153.1]
  AAC977_02910 [XFT65433.1]
  AAC977_02920 [XFT65435.1]
GT5
  AAC977_09405 (GlgA) [XFT63793.1]
GT9
  AAC977_00665 [XFT65029.1]
  AAC977_06705 [XFT66119.1]
  AAC977_00675 [XFT65031.1]
  AAC977_00710 (WaaF) [XFT65037.1]
GT19
  AAC977_11485 (LpxB) [XFT64170.1]
GT28
  AAC977_12080 (MurG) [XFT64281.1]
GT30
  AAC977_00690 (WaaA) [XFT65034.1]
GT32
  AAC977_00695 [XFT65035.1]
GT35
  AAC977_08950 [XFT63712.1]
  AAC977_17340 [XFT67320.1]
GT51
  AAC977_01260 [XFT65139.1]
  AAC977_02675 (MrcB) [XFT65390.1]
  AAC977_05750 (PbpC) [XFT65951.1]
GT119
  AAC977_04485 (RodA) [XFT65716.1]
  AAC977_12085 (FtsW) [XFT64282.1]
GT121
  AAC977_00700 [XFT65036.1]
GTnc
  AAC977_08895 [XFT63702.1]
PL1
  AAC977_10090 [XFT63920.1]
PL2
  AAC977_12375 [XFT64330.1]
PL3
  AAC977_12440 [XFT64342.1]
PL4
  AAC977_10095 [XFT63921.1]
PL9
  AAC977_05090 [XFT65830.1]
  AAC977_12405 [XFT66456.1]
PL22
  AAC977_12415 [XFT64337.1]
CE4
  AAC977_15800 (PuuE) [XFT67029.1]
CE6+CBM60
  AAC977_17620 [XFT67372.1]
CE8+CE12
  AAC977_20275 [XFT66885.1]
CE9
  AAC977_05840 (NagA) [XFT65965.1]
CE11
  AAC977_12055 (LpxC) [XFT64276.1]
CBM2+GH5
  AAC977_09910 [XFT63889.1]
CBM2+GH6
  AAC977_05450 [XFT65898.1]
CBM4+GH9
  AAC977_19110 [XFT66668.1]
  AAC977_19185 [XFT66682.1]
CBM13
  AAC977_18100 [XFT67462.1]
CBM13+GH43
  AAC977_09915 [XFT63890.1]
CBM13+PL1
  AAC977_00895 [XFT65071.1]
CBM48+GH13
  AAC977_16535 (GlgX) [XFT67169.1]
  AAC977_17330 (GlgB) [XFT67318.1]
CBM50
  AAC977_16435 [XFT67496.1]
  AAC977_12450 [XFT64344.1]
CBM50+CBM50+CBM50
  AAC977_14025 [XFT64625.1]
CBM63
  AAC977_15910 [XFT67049.1]
CBMnc+GH10
  AAC977_20720 [XFT66971.1]